IMP biosynthesis via de novo pathway in Okeania hirsuta

Class: Purine metabolism. Proteins placed by automatic annotation (unreviewed entries).

Sub-pathway: IMP from 5-formamido-1-(5-phospho-D-ribosyl)imidazole-4-carboxamide
Step 1 of 1: IMP cyclohydrolase (EC 3.5.4.10); phosphoribosylaminoimidazolecarboxamide formyltransferase (EC 2.1.2.3). Genes: purH (D5R40_08885, A0A3N6PG05)
  IMP + H2O = 5-formamido-1-(5-phospho-D-ribosyl)imidazole-4-carboxamide [RHEA:18445]
  (6R)-10-formyltetrahydrofolate + 5-amino-1-(5-phospho-beta-D-ribosyl)imidazole-4-carboxamide = 5-formamido-1-(5-phospho-D-ribosyl)imidazole-4-carboxamide + (6S)-5,6,7,8-tetrahydrofolate [RHEA:22192]

Sub-pathway: N(1)-(5-phospho-D-ribosyl)glycinamide from 5-phospho-alpha-D-ribose 1-diphosphate
Step 1 of 2: amidophosphoribosyltransferase (EC 2.4.2.14). Genes: purF (D5R40_28170, A0A3N6RD39)
  5-phospho-beta-D-ribosylamine + L-glutamate + diphosphate = 5-phospho-alpha-D-ribose 1-diphosphate + L-glutamine + H2O [RHEA:14905]
Step 2 of 2: phosphoribosylamine--glycine ligase (EC 6.3.4.13). Genes: purD (D5R40_13600, A0A3N6PBP6)
  5-phospho-beta-D-ribosylamine + glycine + ATP = N(1)-(5-phospho-beta-D-ribosyl)glycinamide + ADP + phosphate + H(+) [RHEA:17453]

Sub-pathway: N(2)-formyl-N(1)-(5-phospho-D-ribosyl)glycinamide from N(1)-(5-phospho-D-ribosyl)glycinamide (10-formyl THF route)
Step 1 of 1: phosphoribosylglycinamide formyltransferase 1 (EC 2.1.2.2). Genes: purN (D5R40_12000, A0A3N6PBL1)
  N(1)-(5-phospho-beta-D-ribosyl)glycinamide + (6R)-10-formyltetrahydrofolate = N(2)-formyl-N(1)-(5-phospho-beta-D-ribosyl)glycinamide + (6S)-5,6,7,8-tetrahydrofolate + H(+) [RHEA:15053]

Sub-pathway: 5-amino-1-(5-phospho-D-ribosyl)imidazole from N(2)-formyl-N(1)-(5-phospho-D-ribosyl)glycinamide
Step 1 of 2: phosphoribosylformylglycinamidine synthase (EC 6.3.5.3). Genes: purS (D5R40_23880, A0A3N6N072), purL (D5R40_09325, A0A3N6PFS8)
  N(2)-formyl-N(1)-(5-phospho-beta-D-ribosyl)glycinamide + L-glutamine + ATP + H2O = 2-formamido-N(1)-(5-O-phospho-beta-D-ribosyl)acetamidine + L-glutamate + ADP + phosphate + H(+) [RHEA:17129]
Step 2 of 2: phosphoribosylformylglycinamidine cyclo-ligase (EC 6.3.3.1). Genes: purM (D5R40_35430, A0A3N6N2M5)
  2-formamido-N(1)-(5-O-phospho-beta-D-ribosyl)acetamidine + ATP = 5-amino-1-(5-phospho-beta-D-ribosyl)imidazole + ADP + phosphate + H(+) [RHEA:23032]

Sub-pathway: 5-amino-1-(5-phospho-D-ribosyl)imidazole-4-carboxylate from 5-amino-1-(5-phospho-D-ribosyl)imidazole (N5-CAIR route)
Step 1 of 2: 5-(carboxyamino)imidazole ribonucleotide synthase (EC 6.3.4.18). Genes: purK (D5R40_33755, A0A3N6P099)
  5-amino-1-(5-phospho-beta-D-ribosyl)imidazole + hydrogencarbonate + ATP = 5-carboxyamino-1-(5-phospho-D-ribosyl)imidazole + ADP + phosphate + 2 H(+) [RHEA:19317]
Step 2 of 2: 5-(carboxyamino)imidazole ribonucleotide mutase (EC 5.4.99.18). Genes: purE (D5R40_09820, A0A3N6NLI3)
  5-carboxyamino-1-(5-phospho-D-ribosyl)imidazole + H(+) = 5-amino-1-(5-phospho-D-ribosyl)imidazole-4-carboxylate [RHEA:13193]

Sub-pathway: 5-amino-1-(5-phospho-D-ribosyl)imidazole-4-carboxamide from 5-amino-1-(5-phospho-D-ribosyl)imidazole-4-carboxylate
Step 1 of 2: phosphoribosylaminoimidazolesuccinocarboxamide synthase (EC 6.3.2.6). Genes: purC (D5R40_00315, A0A3N6NZR8)
  5-amino-1-(5-phospho-D-ribosyl)imidazole-4-carboxylate + L-aspartate + ATP = (2S)-2-[5-amino-1-(5-phospho-beta-D-ribosyl)imidazole-4-carboxamido]succinate + ADP + phosphate + 2 H(+) [RHEA:22628]
Step 2 of 2: adenylosuccinate lyase (EC 4.3.2.2). Genes: D5R40_06980 (A0A3N6RM80)
  N(6)-(1,2-dicarboxyethyl)-AMP = fumarate + AMP [RHEA:16853]
  (2S)-2-[5-amino-1-(5-phospho-beta-D-ribosyl)imidazole-4-carboxamido]succinate = 5-amino-1-(5-phospho-beta-D-ribosyl)imidazole-4-carboxamide + fumarate [RHEA:23920]
